Tetrahydrofolate biosynthesis in Chryseobacterium rhizoplanae

Class: Cofactor biosynthesis. Proteins placed by automatic annotation (unreviewed entries).

Sub-pathway: 2-amino-4-hydroxy-6-hydroxymethyl-7,8-dihydropteridine diphosphate from 7,8-dihydroneopterin triphosphate
Step 3 of 4: dihydroneopterin aldolase (EC 4.1.2.25). Genes: SAMN06265171_103324 (A0A521CRP9)
  7,8-dihydroneopterin = 6-hydroxymethyl-7,8-dihydropterin + glycolaldehyde [RHEA:10540]

Sub-pathway: 7,8-dihydrofolate from 2-amino-4-hydroxy-6-hydroxymethyl-7,8-dihydropteridine diphosphate and 4-aminobenzoate
Step 1 of 2: dihydropteroate synthase (EC 2.5.1.15). Genes: SAMN06265171_11180 (A0A521F3A7)
  (7,8-dihydropterin-6-yl)methyl diphosphate + 4-aminobenzoate = 7,8-dihydropteroate + diphosphate [RHEA:19949]

Sub-pathway: 5,6,7,8-tetrahydrofolate from 7,8-dihydrofolate
Step 1 of 1: dihydrofolate reductase (EC 1.5.1.3). Genes: SAMN06265171_11665 (A0A521FJL3)
  (6S)-5,6,7,8-tetrahydrofolate + NADP(+) = 7,8-dihydrofolate + NADPH + H(+) [RHEA:15009]

Not placed at a step:
Other members. Genes: SAMN06265171_103282 (A0A521CQG1)
